Carbohydrate-active enzymes of one genome, by CAZy family (locus or protein name [GenBank protein]).
Glycoside Hydrolases (GH) in 10 proteins; GlycosylTransferases (GT) in 29 proteins; Carbohydrate Esterases (CE) in 1 proteins; Carbohydrate-Binding Modules (CBM) in 3 proteins

GH1 (1): ACIA4E_08905 (fragment) [XJZ38260.1]
GH2 (1): ACIA4E_08660 [XJZ38226.1]
GH13 (3): ACIA4E_08025 (fragment) [XJZ38117.1]; ACIA4E_08035 (fragment) [XJZ38119.1]; ACIA4E_08030 (fragment) [XJZ38118.1]
GH25 (1): ACIA4E_01005 [XJZ38452.1]
GH31+CBM32 (1): ACIA4E_02400 [XJZ38702.1]
GH73 (2): ACIA4E_02535 [XJZ38728.1]; ACIA4E_00670 [XJZ38389.1]
GHnc (1): ACIA4E_06180 [XJZ37809.1]
GT1 (2): ACIA4E_02910 (fragment) [XJZ38787.1]; ACIA4E_02915 (PssD) (fragment) [XJZ39095.1]
GT2 (5): ACIA4E_02890 [XJZ38783.1]; ACIA4E_04765 [XJZ37571.1]; ACIA4E_02325 [XJZ38689.1]; ACIA4E_07825 [XJZ38091.1]; ACIA4E_06690 [XJZ37893.1]
GT4 (6): ACIA4E_06685 [XJZ37892.1]; ACIA4E_07650 [XJZ38062.1]; ACIA4E_08690 [XJZ38232.1]; ACIA4E_00615 [XJZ38381.1]; ACIA4E_08950 [XJZ38267.1]; ACIA4E_07645 [XJZ38061.1]
GT8 (1): ACIA4E_06505 [XJZ37859.1]
GT14 (3): ACIA4E_08685 (fragment) [XJZ38231.1]; ACIA4E_06710 (fragment) [XJZ37897.1]; ACIA4E_08680 (fragment) [XJZ38230.1]
GT26 (1): ACIA4E_00610 [XJZ38380.1]
GT28 (1): ACIA4E_01920 (MurG) [XJZ38612.1]
GT32 (1): ACIA4E_00620 [XJZ38382.1]
GT51 (2): ACIA4E_04165 [XJZ39017.1]; ACIA4E_05830 [XJZ37752.1]
GT111 (1): ACIA4E_06700 [XJZ37895.1]
GT113 (1): ACIA4E_06680 [XJZ37891.1]
GT119 (2): ACIA4E_01795 [XJZ38587.1]; ACIA4E_02035 [XJZ38634.1]
GT127 (1): ACIA4E_06660 [XJZ37887.1]
GTnc (2): ACIA4E_02895 [XJZ38784.1]; ACIA4E_02880 [XJZ38781.1]
CE9 (1): ACIA4E_02405 (NagA) [XJZ38703.1]
CBM50 (1): ACIA4E_03615 [XJZ38917.1]
CBM50+CBM50 (1): ACIA4E_02260 [XJZ38676.1]

The entry described above is Lactobacillus delbrueckii subsp. bulgaricus 1963a.